2093856.3 (emmamglass/ProbioticsAndWomensHealth): Folate biosynthesis
Organism: Butyricimonas faecalis
16 reactions and 16 genes.
The model file names no subsystems; reactions are grouped by the subsystem or pathway that their identifiers have in BiGG, VMH, KEGG or MetaCyc, so a group may be only a fragment of its pathway.
Identifiers like buy:D8S85_03605 are KEGG genes, often of other species, which seem to stand in for this genome's matching genes.

1. 7-carboxy-7-carbaguanine:ammonia ligase (ADP-forming), EC 6.3.4.20
   2-amino-4-oxo-4,7-dihydro-3H-pyrrolo[2,3-d]pyrimidine-5-carboxylate + ATP + NH3 → 7-Cyano-7-deazaguanine + H2O + ADP + Phosphate + H+  (cytosol)
   Genes: buy:D8S85_03605

2. Molybdenum Cofactor Biosynthesis Protein 1, EC 4.1.99.18
   H2O + GTP → 8-amino-2,12,12-trihydroxy-4,4a,5a,6,9,10,11,11a,12,12a-decahydro-[1,3,2]dioxaphosphinino[4',5':5,6]pyrano[3,2-g]pteridine 2-oxide + PPi + H+  (cytosol)
   Genes: roc:HF520_07330 or pbj:VN24_18280 or mtuh:I917_06110 or ser:SERP1850

3. Aminodeoxychorismate Synthase, EC 2.6.1.85
   L-Glutamine + Chorismate ⇌ L-Glutamate + ADC  (cytosol)
   Genes: buy:D8S85_05305

4. 7,8-dihydrofolate synthetase, EC 6.3.2.12, 6.3.2.17
   Dihydropteroate + ATP + L-Glutamate → ADP + Phosphate + H+ + Dihydrofolate  (cytosol)
   Genes: buy:D8S85_02845

5. Aminodeoxychorismate Lyase, EC 4.1.3.38
   ADC → ABEE + Pyruvate + H+  (cytosol)
   Genes: buy:D8S85_05300

6. (2-amino-4-hydroxy-7,8-dihydropteridin-6-yl)methyl-diphosphate:4-aminobenzoate 2-amino-4-hydroxydihydropteridine-6-methenyltransferase, EC 2.5.1.15
   ABEE + 2-Amino-4-hydroxy-6-hydroxymethyl-7-8-dihydropteridinediphosphate → PPi + Dihydropteroate  (cytosol)
   Genes: buy:D8S85_00970

7. 2-Amino-4-hydroxy-6-hydroxymethyl-7,8-dihydropteridine:4-, EC 2.5.1.15
   ABEE + 6-hydroxymethyl dihydropterin ⇌ H2O + Dihydropteroate  (cytosol)
   Genes: buy:D8S85_00970

8. Gtp 8,9-Hydrolase, EC 3.5.4.16
   H2O + GTP → Formamidopyrimidine nucleoside triphosphate + H+  (cytosol)
   Genes: buy:D8S85_18410 or wsu:WS2117 or hmr:Hipma_1247

9. Formamidopyrimidine Nucleoside Triphosphate Amidohydrolase, EC 3.5.4.16
   H2O + Formamidopyrimidine nucleoside triphosphate ⇌ 2,5-Diaminopyrimidine nucleoside triphosphate + Formate + H+  (cytosol)
   Genes: buy:D8S85_18410 or wsu:WS2117 or hmr:Hipma_1247

10. 2,5-Diaminopyrimidine Nucleoside Triphosphate Mutase, EC 3.5.4.16
   2,5-Diaminopyrimidine nucleoside triphosphate ⇌ 2,5-Diamino-6-(5'-triphosphoryl-3',4'-trihydroxy-2'-oxopentyl)- amino-4-oxopyrimidine  (cytosol)
   Genes: buy:D8S85_18410 or wsu:WS2117 or hmr:Hipma_1247

11. 2-Amino-4-Hydroxy-6-(Erythro-1,2,3-Trihydroxypropyl) Dihydropteridine Triphosphate Hydrolase, EC 3.5.4.16
   2,5-Diamino-6-(5'-triphosphoryl-3',4'-trihydroxy-2'-oxopentyl)- amino-4-oxopyrimidine → H2O + 7,8-Dihydroneopterin 3'-triphosphate  (cytosol)
   Genes: buy:D8S85_18410 or wsu:WS2117 or hmr:Hipma_1247

12. 2-Amino-4-Hydroxy-6-(Erythro-1,2,3-Trihydroxypropyl) Dihydropteridine Triphosphate Lyase, EC 4.2.3.12
   7,8-Dihydroneopterin 3'-triphosphate ⇌ Triphosphate + 6-Pyruvoyltetrahydropterin  (cytosol)
   Genes: buy:D8S85_03610

13. 7,8-Dihydroneopterin 3'-Triphosphate Acetaldehyde-Lyase (6-Carboxy-5,6,7,8-Tetrahydropterin And Triphosphate-Forming), EC 4.1.2.50
   H2O + 7,8-Dihydroneopterin 3'-triphosphate ⇌ 2-amino-4-oxo-3,4,5,6,7,8-hexahydropteridine-6-carboxylate + H+ + Acetaldehyde + Triphosphate  (cytosol)
   Genes: buy:D8S85_03610

14. 2-Amino-4-Hydroxy-6-(Erythro-1,2,3-Trihydroxypropyl) Dihydropteridine Triphosphate Phosphohydrolase (Alkaline Optimum), EC 3.1.3.1
   3 H2O + 7,8-Dihydroneopterin 3'-triphosphate → 3 Phosphate + 2 H+ + Dihydroneopterin  (cytosol)
   Genes: buy:D8S85_12955

15. Dihydroneopterin Aldolase, EC 4.1.2.25
   Dihydroneopterin ⇌ Glycolaldehyde + 6-hydroxymethyl dihydropterin  (cytosol)
   Genes: buy:D8S85_17495

16. 2-amino-4-hydroxy-6-hydroxymethyldihydropteridine diphosphokinase, EC 2.7.6.3
   6-hydroxymethyl dihydropterin + ATP ⇌ 2-Amino-4-hydroxy-6-hydroxymethyl-7-8-dihydropteridinediphosphate + AMP + 2 H+  (cytosol)
   Genes: buy:D8S85_17910

Genes: buy:D8S85_03605, buy:D8S85_03610, buy:D8S85_05300, roc:HF520_07330, pbj:VN24_18280, mtuh:I917_06110, ser:SERP1850, buy:D8S85_05305, buy:D8S85_17910, buy:D8S85_18410, wsu:WS2117, hmr:Hipma_1247, buy:D8S85_17495, buy:D8S85_02845, buy:D8S85_00970, buy:D8S85_12955